Coenzyme A biosynthesis in Pseudoblastomonas halimionae

Class: Cofactor biosynthesis. Proteins placed by automatic annotation (unreviewed entries).

Sub-pathway: CoA from (R)-pantothenate
Step 1 of 5: pantothenate kinase (EC 2.7.1.33). Genes: coaX (GRI68_04595, A0A6I4U0E8)
  (R)-pantothenate + ATP = (R)-4'-phosphopantothenate + ADP + H(+) [RHEA:16373]
Step 3 of 5: phosphopantothenoylcysteine decarboxylase (EC 4.1.1.36); phosphopantothenate--cysteine ligase (CTP) (EC 6.3.2.5). Genes: coaBC (GRI68_01115, A0A6I4TY98)
  N-[(R)-4-phosphopantothenoyl]-L-cysteine + H(+) = (R)-4'-phosphopantetheine + CO2 [RHEA:16793]
  (R)-4'-phosphopantothenate + L-cysteine + CTP = N-[(R)-4-phosphopantothenoyl]-L-cysteine + CMP + diphosphate + H(+) [RHEA:19397]
Step 4 of 5: pantetheine-phosphate adenylyltransferase (EC 2.7.7.3). Genes: coaD (GRI68_05735, A0A6I4U2Y2)
  (R)-4'-phosphopantetheine + ATP + H(+) = 3'-dephospho-CoA + diphosphate [RHEA:19801]
Step 5 of 5: dephospho-CoA kinase (EC 2.7.1.24). Genes: coaE (GRI68_11680, A0A6I4U4F0)
  3'-dephospho-CoA + ATP = ADP + CoA + H(+) [RHEA:18245]
